Protein homeostasis > ubiquitin-proteasome system > 26S proteasome > 19S regulatory particle > non-ATPase components > regulatory component RPN6
Quercus lobata, MapMan bin assignment (PLAZA 5.0)

Identifier: 19.2.5.2.2.5
Parent bin: Protein homeostasis > ubiquitin-proteasome system > 26S proteasome > 19S regulatory particle > non-ATPase components

Genes assigned to this bin (1):
- ATS9 (non-ATPase subunit 9)
